Peptidoglycan recycling in Pelagimonas varians

Class: Cell wall biogenesis. Proteins placed by automatic annotation (unreviewed entries).

Member: anhydro-N-acetylmuramic acid kinase (EC 2.7.1.170). Genes: anmK (PEV8663_00212, A0A238JRN3)
  1,6-anhydro-N-acetyl-beta-muramate + ATP + H2O = N-acetyl-D-muramate 6-phosphate + ADP + H(+) [RHEA:24952]
